Pathway: Butanoate metabolism - Deinococcus grandis
KEGG pathway dga00650
Organism: Deinococcus grandis (Prokaryotes > Bacteria > Deinococcota > Deinococcus)
Projected from a reference pathway through KEGG orthologs, so not all of it need apply to this organism.
Class: Metabolism > Carbohydrate metabolism

[GABA (gamma-Aminobutyrate) shunt (module M00027, partly present)]
Step 1: L-Glutamate => 4-Aminobutanoate. Reaction R00261. No gene is listed for this step.
Step 2: 4-Aminobutanoate <=> Succinate semialdehyde. 4-Aminobutanoate + 2-Oxoglutarate <=> Succinate semialdehyde + L-Glutamate (R01648, EC 2.6.1.19). Catalysed by 4-aminobutyrate aminotransferase: argD_2 (DEGR_23140).
Step 3: Succinate semialdehyde => Succinate. Succinate semialdehyde + NAD+ + H2O <=> Succinate + NADH + H+ (R00713, EC 1.2.1.16). Catalysed by succinate-semialdehyde dehydrogenase / glutarate-semialdehyde dehydrogenase: gabD1 (DEGR_36660). Alternatively: Succinate semialdehyde + NADP+ + H2O <=> Succinate + NADPH + H+ (R00714, EC 1.2.1.16, 1.2.1.79). Catalysed by succinate-semialdehyde dehydrogenase / glutarate-semialdehyde dehydrogenase: gabD1.

[Further reactions]
  Acetyl-CoA <=> Acetoacetyl-CoA. 2 Acetyl-CoA <=> CoA + Acetoacetyl-CoA (R00238, EC 2.3.1.9). Catalysed by acetyl-CoA C-acetyltransferase: DEGR_08290, DEGR_17860.
  Acetoacetate <=> (R)-3-Hydroxybutanoate. (R)-3-Hydroxybutanoate + NAD+ <=> Acetoacetate + NADH + H+ (R01361, EC 1.1.1.30). Catalysed by 3-hydroxybutyrate dehydrogenase: DEGR_20430.
  Acetoacetate <=> Acetoacetyl-CoA. Succinyl-CoA + Acetoacetate <=> Succinate + Acetoacetyl-CoA (R00410, EC 2.8.3.5). Catalysed by 3-oxoacid CoA-transferase: DEGR_08660; 3-oxoacid CoA-transferase subunit A: DEGR_20340; 3-oxoacid CoA-transferase subunit B: DEGR_20290.
  Succinate <=> Fumarate. Quinone + Succinate <=> Hydroquinone + Fumarate (R02164, EC 1.3.5.1). Catalysed by succinate dehydrogenase flavoprotein subunit: DEGR_10960; succinate dehydrogenase iron-sulfur subunit: sdhB (DEGR_10950); succinate dehydrogenase cytochrome b subunit: DEGR_10980; succinate dehydrogenase membrane anchor subunit: DEGR_10970.
  Pyruvate => (S)-2-Acetolactate. (S)-2-Acetolactate + CO2 <=> 2 Pyruvate (R00226, EC 2.2.1.6). Catalysed by acetolactate synthase I/II/III large subunit: DEGR_15210; acetolactate synthase I/III small subunit: ilvN (DEGR_15220).
  Butanoic acid <=> Butanoylphosphate. ATP + Butanoic acid <=> ADP + Butanoylphosphate (R01688, EC 2.7.2.7). Catalysed by butyrate kinase: buk (DEGR_08690).
  Crotonoyl-CoA <=> (S)-3-Hydroxybutanoyl-CoA. (S)-3-Hydroxybutanoyl-CoA <=> Crotonoyl-CoA + H2O (R03026, EC 4.2.1.150). Catalysed by short-chain-enoyl-CoA hydratase: DEGR_21100.
  (S)-3-Hydroxybutanoyl-CoA <=> Acetoacetyl-CoA. (S)-3-Hydroxybutanoyl-CoA + NAD+ <=> Acetoacetyl-CoA + NADH + H+ (R01975, EC 1.1.1.35). Catalysed by 3-hydroxyacyl-CoA dehydrogenase: DEGR_12070, DEGR_22960.
  (S)-3-Hydroxybutanoyl-CoA <=> Acetoacetyl-CoA. (S)-3-Hydroxybutanoyl-CoA + NADP+ <=> Acetoacetyl-CoA + NADPH + H+ (R01976, EC 1.1.1.157). Catalysed by 3-hydroxybutyryl-CoA dehydrogenase: hbd (DEGR_17830).
